Pathway: Galactose metabolism - Thiothrix winogradskyi
KEGG pathway twn00052
Organism: Thiothrix winogradskyi (Prokaryotes > Bacteria > other Gammaproteobacteria > Thiothrix)
Derived from the reference map by orthology, which does not show that the pathway is active here.
Class: Metabolism > Carbohydrate metabolism

Reactions:
* UDP-alpha-D-galactose <=> UDP-glucose. UDP-glucose <=> UDP-alpha-D-galactose (R00291, EC 5.1.3.2). Catalysed by UDP-glucose 4-epimerase: galE (L2Y54_17225).
* D-Tagatose 6-phosphate <=> D-Tagatose 1,6-bisphosphate. D-Tagatose 6-phosphate + ATP <=> D-Tagatose 1,6-bisphosphate + ADP (R03236, EC 2.7.1.11). Catalysed by ATP-dependent phosphofructokinase / diphosphate-dependent phosphofructokinase: L2Y54_05810.
* alpha-D-Glucose <=> alpha-D-Glucose 6-phosphate. ATP + alpha-D-Glucose <=> ADP + alpha-D-Glucose 6-phosphate (R01786, EC 2.7.1.2). Catalysed by glucokinase: glk (L2Y54_04615).
* D-Glucose 1-phosphate <=> UDP-glucose. UTP + D-Glucose 1-phosphate <=> Diphosphate + UDP-glucose (R00289, EC 2.7.7.9). Catalysed by UTP--glucose-1-phosphate uridylyltransferase: galU (L2Y54_14040); UTP---glucose-1-phosphate uridylyltransferase: L2Y54_17425.
* D-Glucose 1-phosphate <=> alpha-D-Glucose 6-phosphate (R00959, EC 5.4.2.2). Catalysed by phosphoglucomutase: L2Y54_19330; phosphomannomutase / phosphoglucomutase: L2Y54_16870.
